Target: Jarid2
Organism: Mus musculus (translated from human by orthology)
Identifier: Q62315
Protein name: Protein Jumonji

Regulation collected from pathway and interaction resources:
Ar (Androgen receptor) regulates transcription of Jarid2 [HTRIdb; PMID 20610535]
Foxp3 (Forkhead box protein P3) regulates transcription of Jarid2 [HTRIdb; PMID 20554955]
Binding partners, no direction known: Ezh2 [HINT, InnateDB; PMID 20075857, 20123894, 26496610, 27121947, 27739677, 29348366, 33479123, 33961781, 34591612, 24457600]; Suz12 [HINT, InnateDB; PMID 20075857, 29348366, 31959557, 33479123, 33514705, 33961781, 24457600]